Organism: Saccharum spontaneum
Source: MapMan bin assignment (PLAZA 5.0)

Genes assigned to this bin (3):
- Sspon.01G0035750-1B
- Sspon.01G0035750-1P
- Sspon.01G0035750-2P

MapMan bin: Coenzyme metabolism > iron-sulfur cluster assembly machinery > mitochondrial ISC system > export machinery > sulfhydryl oxidase (ERV1)
Identifier: 7.11.2.3.2
Parent bin: Coenzyme metabolism > iron-sulfur cluster assembly machinery > mitochondrial ISC system > export machinery
